Transport in Fermentimonas caenicola
Subsystem of KBase model GCF_000953535.1, a genome-scale metabolic model of Fermentimonas caenicola. It holds 34 reactions and 25 genes.
The model file names no subsystems; reactions are grouped by the subsystem or pathway that their identifiers have in BiGG, VMH, KEGG or MetaCyc, so a group may be only a fragment of its pathway.

1. ADNt2r (rxn05318_c0)
   H+ [extracellular space] + Adenosine [extracellular space] <=> H+ [cytosol] + Adenosine [cytosol]
   Genes: ING2E5B_RS09370

2. Lead (Pb+2) ABC transporter (rxn10344_c0)
   H2O [cytosol] + ATP [cytosol] + Pb [cytosol] => ADP [cytosol] + Phosphate [cytosol] + H+ [cytosol] + Pb [extracellular space]
   Genes: ING2E5B_RS04805 and ING2E5B_RS10515 and ING2E5B_RS07185

3. deoxyuridine transport in via proton symport (rxn09685_c0)
   H+ [extracellular space] + Deoxyuridine [extracellular space] <=> H+ [cytosol] + Deoxyuridine [cytosol]
   Genes: ING2E5B_RS09370

4. phosphate ABC transporter permease protein (rxn11268_c0)
   PPi [cytosol] + H+ [cytosol] => PPi [extracellular space] + H+ [extracellular space]
   Genes: ING2E5B_RS11090

5. INSt2r (rxn05316_c0)
   H+ [extracellular space] + Inosine [extracellular space] <=> H+ [cytosol] + Inosine [cytosol]
   Genes: ING2E5B_RS09370

6. Transport of cytidine, extracellular (rxn05198_c0)
   H+ [extracellular space] + Cytidine [extracellular space] <=> H+ [cytosol] + Cytidine [cytosol]
   Genes: ING2E5B_RS09370

7. Transport of thymidine, extracellular (rxn05200_c0)
   H+ [extracellular space] + Thymidine [extracellular space] <=> H+ [cytosol] + Thymidine [cytosol]
   Genes: ING2E5B_RS09370

8. chromate transport out via proton antiport (rxn05526_c0), EC 2.A.51.-.-
   H+ [extracellular space] + chromate [cytosol] <=> H+ [cytosol] + chromate [extracellular space]
   Genes: ING2E5B_RS03835 and ING2E5B_RS03830

9. Ammonia transport via diffusion (rxn05466_c0)
   NH3 [extracellular space] <=> NH3 [cytosol]
   Genes: ING2E5B_RS10650

10. cytochrome oxidase bo3 (ubiquinol-8: 2.5 protons) (rxn10113_c0)
   0.5 O2 [cytosol] + 2.5 H+ [cytosol] + Ubiquinol-8 [cytosol] => H2O [cytosol] + 2.5 H+ [extracellular space] + Ubiquinone-8 [cytosol]
   Genes: (ING2E5B_RS05145 and ING2E5B_RS05150) or ING2E5B_RS00285 or ING2E5B_RS08600

11. Transport of deoxyadenosine, extracellular (rxn05317_c0)
   H+ [extracellular space] + Deoxyadenosine [extracellular space] <=> H+ [cytosol] + Deoxyadenosine [cytosol]
   Genes: ING2E5B_RS09370

12. Transport of deoxycytidine, extracellular (rxn05205_c0)
   H+ [extracellular space] + Deoxycytidine [extracellular space] <=> H+ [cytosol] + Deoxycytidine [cytosol]
   Genes: ING2E5B_RS09370

13. ferrichrome transport via ABC system (rxn05188_c0)
   H2O [cytosol] + ATP [cytosol] + Ferrichrome [extracellular space] => ADP [cytosol] + Phosphate [cytosol] + H+ [cytosol] + Ferrichrome [cytosol]
   Genes: ING2E5B_RS11300

14. deoxyguanosine transport in via proton symport (rxn09688_c0)
   H+ [extracellular space] + Deoxyguanosine [extracellular space] <=> H+ [cytosol] + Deoxyguanosine [cytosol]
   Genes: ING2E5B_RS09370

15. deoxyinosine transport in via proton symport (rxn09687_c0)
   H+ [extracellular space] + Deoxyinosine [extracellular space] <=> H+ [cytosol] + Deoxyinosine [cytosol]
   Genes: ING2E5B_RS09370

16. ATP phosphohydrolase (vitamin B12-importing) (rxn05515_c0), EC 3.6.3.33
   H2O [cytosol] + ATP [cytosol] + Vitamin B12r [extracellular space] => ADP [cytosol] + Phosphate [cytosol] + H+ [cytosol] + Vitamin B12r [cytosol]
   Genes: ING2E5B_RS06875 and ING2E5B_RS06880

17. glycine reversible transport via sodium symport (rxn10537_c0)
   Glycine [extracellular space] + Na+ [extracellular space] <=> Glycine [cytosol] + Na+ [cytosol]
   Genes: ING2E5B_RS01720

18. Inorganic phosphate transporter (rxn05312_c0), EC 2.A.20.-.-
   Phosphate [cytosol] + H+ [cytosol] => Phosphate [extracellular space] + H+ [extracellular space]
   Genes: ING2E5B_RS11090

19. ZN2t4 (rxn05315_c0)
   Zn2+ [cytosol] + H+ [extracellular space] + K+ [extracellular space] <=> Zn2+ [extracellular space] + H+ [cytosol] + K+ [cytosol]
   Genes: ING2E5B_RS03785

20. Proton sodium antiport (rxn05209_c0)
   H+ [cytosol] + Na+ [extracellular space] <=> H+ [extracellular space] + Na+ [cytosol]
   Genes: ING2E5B_RS09645 or ING2E5B_RS09490 or ING2E5B_RS09490

21. cobalt transport in/out via permease (no H+) (rxn10474_c0)
   Co2+ [cytosol] <=> Co2+ [extracellular space]
   Genes: ING2E5B_RS00305 and ING2E5B_RS06355

22. Guanosine ion-coupled transport (rxn05204_c0)
   H+ [extracellular space] + Guanosine [extracellular space] <=> H+ [cytosol] + Guanosine [cytosol]
   Genes: ING2E5B_RS09370

23. chlorideion transport out via diffusion (rxn10473_c0)
   Cl- [cytosol] <=> Cl- [extracellular space]
   Genes: ING2E5B_RS01545

24. cadminum transport out via antiport (rxn05517_c0)
   H+ [extracellular space] + K+ [extracellular space] + Cd2+ [cytosol] <=> H+ [cytosol] + K+ [cytosol] + Cd2+ [extracellular space]
   Genes: ING2E5B_RS03785

25. Hypoxanthine ion-coupled transport (rxn05201_c0)
   H+ [extracellular space] + HYXN [extracellular space] <=> H+ [cytosol] + HYXN [cytosol]
   Genes: ING2E5B_RS10405

26. sulfate transport in via proton symport (rxn05651_c0), EC 2.A.53.-.-
   Sulfate [extracellular space] + H+ [extracellular space] <=> Sulfate [cytosol] + H+ [cytosol]
   Genes: ING2E5B_RS09910

27. O2 transport via diffusion (rxn05468_c0)
   O2 [extracellular space] <=> O2 [cytosol]

28. Vitamin ABC transport (rxn05187_c0)
   H2O [cytosol] + ATP [cytosol] + Vitamin B12 [extracellular space] => ADP [cytosol] + Phosphate [cytosol] + H+ [cytosol] + Vitamin B12 [cytosol]
   Genes: ING2E5B_RS06875 and ING2E5B_RS06880

29. Uracil permease (rxn05197_c0), EC 2.A.40.-.-
   H+ [extracellular space] + Uracil [extracellular space] <=> H+ [cytosol] + Uracil [cytosol]
   Genes: ING2E5B_RS10210

30. CO2 transporter via diffusion (rxn05467_c0)
   CO2 [extracellular space] <=> CO2 [cytosol]

31. Copper transport via ABC system (rxn10481_c0)
   H2O [cytosol] + ATP [cytosol] + Cu2+ [extracellular space] => ADP [cytosol] + Phosphate [cytosol] + Cu2+ [cytosol] + H+ [cytosol]
   Genes: ING2E5B_RS04805 and ING2E5B_RS10515 and ING2E5B_RS07185

32. Copper-transporting ATPase (rxn05528_c0), EC 3.6.3.-, 3.6.3.4, 3.A.3.-.-
   H2O [cytosol] + ATP [cytosol] + Cu2+ [cytosol] => ADP [cytosol] + Phosphate [cytosol] + Cu2+ [extracellular space] + H+ [cytosol]
   Genes: ING2E5B_RS04805 and ING2E5B_RS10515 and ING2E5B_RS07185

33. Mg2+-importing ATPase (rxn10571_c0), EC 3.6.3.2, 7.2.2.m
   H2O [cytosol] + ATP [cytosol] + Mg [extracellular space] => ADP [cytosol] + Phosphate [cytosol] + H+ [cytosol] + Mg [cytosol]

34. magnesium transport in/out via permease (no H+) (rxn05616_c0), EC 1.A.35.-.-
   Mg [cytosol] <=> Mg [extracellular space]
   Genes: ING2E5B_RS00305 and ING2E5B_RS06355

Genes: ING2E5B_RS09370, ING2E5B_RS04805, ING2E5B_RS10515, ING2E5B_RS07185, ING2E5B_RS11090, ING2E5B_RS03835, ING2E5B_RS03830, ING2E5B_RS10650, ING2E5B_RS05145, ING2E5B_RS05150, ING2E5B_RS00285, ING2E5B_RS08600, ING2E5B_RS11300, ING2E5B_RS06875, ING2E5B_RS06880, ING2E5B_RS01720, ING2E5B_RS03785, ING2E5B_RS09645, ING2E5B_RS09490, ING2E5B_RS00305, ING2E5B_RS06355, ING2E5B_RS01545, ING2E5B_RS10405, ING2E5B_RS09910, ING2E5B_RS10210